Pathway: Nitrogen metabolism - Thioploca ingrica
KEGG pathway tig00910
Organism: Thioploca ingrica (Prokaryotes > Bacteria > other Gammaproteobacteria > Thioploca)
Derived from the reference map by orthology, which does not show that the pathway is active here.
Class: Metabolism > Energy metabolism

Assimilatory nitrate reduction, nitrate => ammonia (module M00531, complete in this genome)
Step 1: Nitrate <=> Nitrite. Nitrite + Acceptor + H2O <=> Nitrate + Reduced acceptor (R00798, EC 1.7.99.-). Catalysed by nitrate reductase / nitrite oxidoreductase, alpha subunit: THII_1673; nitrate reductase / nitrite oxidoreductase, beta subunit: THII_1674; assimilatory nitrate reductase catalytic subunit: THII_1778.
Step 2: Nitrite => Ammonia. Ammonia + 3 NAD+ + 2 H2O <=> Nitrite + 3 NADH + 3 H+ (R00787, EC 1.7.1.4). Catalysed by nitrite reductase [NAD(P)H] small subunit: THII_1781; nitrite reductase [NAD(P)H] large subunit: THII_1782. Alternatively: Ammonia + 3 NADP+ + 2 H2O <=> Nitrite + 3 NADPH + 3 H+ (R00789, EC 1.7.1.4). Catalysed by nitrite reductase [NAD(P)H] small subunit: THII_1781; nitrite reductase [NAD(P)H] large subunit: THII_1782.

Denitrification, nitrate => nitrogen (module M00529, partly present)
Step 1: Nitrate <=> Nitrite. Reaction R00798 (THII_1673, THII_1674, THII_1778), as in step 1 of module M00531.
Step 2: Nitrite => Nitric oxide. Nitric oxide + H2O + Ferricytochrome c <=> Nitrite + Ferrocytochrome c + H+ (R00783, EC 1.7.2.1). Catalysed by nitrite reductase (NO-forming) / hydroxylamine reductase: THII_2875. Alternatively: Nitric oxide + H2O + Oxidized azurin <=> Nitrite + Reduced azurin + H+ (R00785, EC 1.7.2.1). Catalysed by nitrite reductase (NO-forming) / hydroxylamine reductase: THII_2875.
Step 3: Nitric oxide => Nitrous oxide. 2 Nitric oxide + 2 Ferrocytochrome c + 2 H+ <=> Nitrous oxide + 2 Ferricytochrome c + H2O (R00294, EC 1.7.2.5). Catalysed by nitric oxide reductase subunit C: THII_0334; nitric oxide reductase subunit B: THII_0335.
Step 4: Nitrous oxide => Nitrogen. Nitrogen + 2 Ferricytochrome c + H2O <=> Nitrous oxide + 2 Ferrocytochrome c + 2 H+ (R02804, EC 1.7.2.4). Catalysed by nitrous-oxide reductase: THII_2884.

Further reactions
* Nitrogen => Ammonia. 16 ATP + Nitrogen + 8 Reduced ferredoxin + 8 H+ + 16 H2O <=> 16 Orthophosphate + 16 ADP + 8 Oxidized ferredoxin + 2 Ammonia + Hydrogen (R05185, EC 1.18.6.1). Catalysed by nitrogenase molybdenum-iron protein alpha chain: THII_1807; nitrogenase iron protein NifH: THII_1806; nitrogenase molybdenum-iron protein beta chain: THII_1808.
* Nitrate => Nitrite. Nitrate + Hydroquinone <=> Nitrite + Quinone + H2O (R09497, EC 1.7.5.1). Catalysed by nitrate reductase / nitrite oxidoreductase, alpha subunit: THII_1673; nitrate reductase / nitrite oxidoreductase, beta subunit: THII_1674.
* Ammonia => L-Glutamine. ATP + L-Glutamate + Ammonia <=> ADP + Orthophosphate + L-Glutamine (R00253, EC 6.3.1.2). Catalysed by glutamine synthetase: THII_0257.
* L-Glutamate <=> Ammonia. L-Glutamate + NADP+ + H2O <=> 2-Oxoglutarate + Ammonia + NADPH + H+ (R00248, EC 1.4.1.13). Catalysed by glutamate synthase (NADPH) large chain: THII_3728; glutamate synthase (NADPH) small chain: THII_3058.
* L-Glutamine => L-Glutamate. 2 L-Glutamate + NADP+ <=> L-Glutamine + 2-Oxoglutarate + NADPH + H+ (R00114, EC 1.4.1.13). Catalysed by glutamate synthase (NADPH) large chain: THII_3728; glutamate synthase (NADPH) small chain: THII_3058.
* CO2 => HCO3-. HCO3- + H+ <=> CO2 + H2O (R10092, EC 4.2.1.1). Catalysed by carbonic anhydrase: THII_3775.
* Hydroxylamine => Ammonia. Ammonia + NAD+ + H2O <=> Hydroxylamine + NADH + H+ (R00143, EC 1.7.99.1). Catalysed by nitrite reductase (NO-forming) / hydroxylamine reductase: THII_2875.

Other genes on the map
* THII_1783: major facilitator superfamily transporter [K02575]

Modules complete in this genome
* Assimilatory nitrate reduction, nitrate => ammonia (M00531)
* Nitrogen fixation, nitrogen => ammonia (M00175)
